Protein biosynthesis > ribosome biogenesis > large ribosomal subunit (LSU) > LSU proteome > component RPL30
Utricularia gibba, MapMan bin assignment (PLAZA 5.0)

Identifier: 17.1.2.1.31
Parent bin: Protein biosynthesis > ribosome biogenesis > large ribosomal subunit (LSU) > LSU proteome

Genes assigned to this bin (4):
- unitig_21.g20586
- unitig_578.g16211
- unitig_736.g22573
- unitig_8.g4832
